Cationic antimicrobial peptide (CAMP) resistance - Ketogulonicigenium vulgare Y25
KEGG pathway kvu01503
Organism: Ketogulonicigenium vulgare Y25 (Prokaryotes > Bacteria > Alphaproteobacteria > Ketogulonicigenium)
Projected from a reference pathway through KEGG orthologs, so not all of it need apply to this organism.
Class: Human Diseases > Drug resistance: antimicrobial

## Interactions and regulation (reference wiring, genes placed by orthology)
  Key: -> activation, -| inhibition, => induced expression, =| repressed expression, --- binding, -+- dissociation, ..> indirect effect, -/- lost interaction, ... state change.
  EIO_0343 [acrA]/EIO_1315 [acrA]/EIO_1711 [acrA] --- EIO_0342 [acrB]/EIO_1314 [acrB]
  the complex of EIO_0343 [acrA]/EIO_1315 [acrA]/EIO_1711 [acrA] + EIO_0342 [acrB]/EIO_1314 [acrB] --- EIO_0336 [tolC]
  EIO_1561 [lpxA] -> KDO2-lipid A

## Genes
  amiC (EIO_1203): Probable N-acetylmuramoyl-L-alanine amidase [K01448; EC 3.5.1.28]
  EIO_2849: ErfK/YbiS/YcfS/YnhG family protein [K19236]
  EIO_0827: possible serine protease [K04771; EC 3.4.21.107]
  EIO_0403: peptidyl-prolyl cis-trans isomerase [K03767; EC 5.2.1.8]
  EIO_3012: peptidyl-prolyl cis-trans isomerase cyclophilin type [K03767; EC 5.2.1.8]
  EIO_0343: Solvent efflux pump periplasmic linker srpA [K03585]
  EIO_1315: RND family efflux transporter MFP subunit [K03585]
  EIO_1711: NolF secretion protein [K03585]
  EIO_0342: aminoglycoside efflux pump [K18138]
  EIO_1314: hydrophobe/amphiphile efflux-1 (HAE1) family protein [K18138]
  EIO_0336: Outer membrane efflux protein [K12340]
  EIO_1561: acyl-(acyl-carrier-protein)-UDP-N-acetylglucosamine O-acyltransferase [K00677; EC 2.3.1.129]
